A KEGG organism pathway
Organism: Isoptericola variabilis (Prokaryotes > Bacteria > Actinomycetota > Isoptericola)
Derived from the reference map by orthology, which does not show that the pathway is active here.

Reactions
L-Asparagine => L-Aspartate. L-Asparagine + H2O <=> L-Aspartate + Ammonia (R00485, EC 3.5.1.1). Catalysed by L-asparaginase: Isova_0271.
3-Cyano-L-alanine => gamma-Glutamyl-beta-cyanoalanine. 3-Cyano-L-alanine + L-Glutamate <=> gamma-Glutamyl-beta-cyanoalanine + H2O (R03970, EC 2.3.2.2). Catalysed by gamma-glutamyltranspeptidase / glutathione hydrolase: Isova_0061, Isova_2375.
3-Aminopropiononitrile => gamma-Glutamyl-beta-aminopropiononitrile. 3-Aminopropiononitrile + L-Glutamate <=> gamma-Glutamyl-beta-aminopropiononitrile + H2O (R03971, EC 2.3.2.2). Catalysed by gamma-glutamyltranspeptidase / glutathione hydrolase: Isova_0061, Isova_2375.
Dhurrin => (S)-4-Hydroxymandelonitrile. Dhurrin + H2O <=> (S)-4-Hydroxymandelonitrile + beta-D-Glucose (R10035, EC 3.2.1.21). Catalysed by beta-glucosidase: Isova_1716, Isova_2295; beta-glucosidase: Isova_2287, Isova_2443.
Glycine <=> L-Serine. 5,10-Methylenetetrahydrofolate + Glycine + H2O <=> Tetrahydrofolate + L-Serine (R00945, EC 2.1.2.1). Catalysed by glycine hydroxymethyltransferase: Isova_0804.
Prunasin => Mandelonitrile. Prunasin + H2O <=> Mandelonitrile + D-Glucose (R02558, EC 3.2.1.21). Catalysed by beta-glucosidase: Isova_1716, Isova_2295; beta-glucosidase: Isova_2287, Isova_2443.
Amygdalin => Prunasin. Prunasin + D-Glucose <=> Amygdalin + H2O (R02985, EC 3.2.1.21). Catalysed by beta-glucosidase: Isova_1716, Isova_2295; beta-glucosidase: Isova_2287, Isova_2443.
Lotaustralin => (2R)-2-Hydroxy-2-methylbutanenitrile. Lotaustralin + H2O <=> (2R)-2-Hydroxy-2-methylbutanenitrile + beta-D-Glucose (R10039, EC 3.2.1.21). Catalysed by beta-glucosidase: Isova_1716, Isova_2295; beta-glucosidase: Isova_2287, Isova_2443.
Linamarin => Acetone cyanohydrin. Linamarin + H2O <=> Acetone cyanohydrin + beta-D-Glucose (R10040, EC 3.2.1.21). Catalysed by beta-glucosidase: Isova_1716, Isova_2295; beta-glucosidase: Isova_2287, Isova_2443.

The pathway described above: Cyanoamino acid metabolism - Isoptericola variabilis
KEGG pathway iva00460
Class: Metabolism > Metabolism of other amino acids
